CDP-diacylglycerol biosynthesis in Candidatus Enterococcus testudinis

Class: Phospholipid metabolism. Proteins placed by automatic annotation (unreviewed entries).

Sub-pathway: CDP-diacylglycerol from sn-glycerol 3-phosphate
Step 3 of 3: phosphatidate cytidylyltransferase (EC 2.7.7.41). Genes: A5886_002095 (A0A242A7K1)
  a 1,2-diacyl-sn-glycero-3-phosphate + CTP + H(+) = a CDP-1,2-diacyl-sn-glycerol + diphosphate [RHEA:16229]
